L-proline degradation into L-glutamate in Alteraurantiacibacter aestuarii

Class: Amino-acid degradation. Proteins placed by automatic annotation (unreviewed entries).

Sub-pathway: L-glutamate from L-proline
Step 2 of 2: L-glutamate gamma-semialdehyde dehydrogenase (EC 1.2.1.88); proline dehydrogenase (EC 1.5.5.2). Genes: putA (GRI32_00505, A0A844ZHF8)
  L-glutamate 5-semialdehyde + NAD(+) + H2O = L-glutamate + NADH + 2 H(+) [RHEA:30235]
  L-proline + a quinone = (S)-1-pyrroline-5-carboxylate + a quinol + H(+) [RHEA:23784]
